AGORA2 Haemophilus parainfluenzae HK2019: Cholesterol metabolism
Organism: Haemophilus parainfluenzae HK2019
5 reactions and 5 genes.
Reactions are grouped by the subsystem they have in other AGORA2 strains.

- Dimethylallyl diphosphate + Isopentenyl diphosphate => Geranyl diphosphate + Diphosphate in the cytoplasm. Dimethylallyltranstransferase (EC 2.5.1.1), encoded by HMPREF1119_RS01275 and HMPREF1119_RS07955 and unknown genes. Rhea 22411; KEGG R01658; MetaNetX MNXR97512.
- Geranyl diphosphate + Isopentenyl diphosphate => Farnesyl diphosphate + Diphosphate in the cytoplasm. Geranyltranstransferase (EC 2.5.1.10), encoded by (unknown gene and HMPREF1119_RS07955 and HMPREF1119_RS01275 and unknown gene) or HMPREF1119_RS07955. Rhea 19364; KEGG R02003; MetaNetX MNXR99634.
- Farnesyl diphosphate + Isopentenyl diphosphate => 2-trans,6-trans,10-trans-geranylgeranyl diphosphate(3-) + Diphosphate in the cytoplasm. Farnesyltranstransferase (EC 2.5.1.29), encoded by HMPREF1119_RS01275. MetaNetX MNXR55435.
- Farnesyl diphosphate + Isopentenyl diphosphate => Diphosphate + trans,trans,cis-Geranylgeranyl diphosphate in the cytoplasm. Farnesyltranstransferase (Trans, Trans, Cis-Geranylgeranyl Diphosphate-Generating) (EC 2.5.1.-), encoded by HMPREF1119_RS02850. MetaNetX MNXR99666.
- H+ + NADH + O2 + squalene => (S)-2,3-epoxysqualene + H2O + NAD+ in the cytoplasm. Squalene epoxidase (nad[c]), encoded by WP_005699437.1 or WP_005698366.1. MetaNetX MNXR4898.